Organism: Eragrostis curvula
Source: MapMan bin assignment (PLAZA 5.0)

Genes assigned to this bin (3):
- EJB05_21797
- EJB05_07366
- EJB05_55428

MapMan bin: Amino acid metabolism > biosynthesis > aspartate family > aspartate-derived amino acids > lysine > hydroxy-tetrahydrodihydrodipicolinate reductase
Identifier: 4.1.2.2.3.2
Parent bin: Amino acid metabolism > biosynthesis > aspartate family > aspartate-derived amino acids > lysine
